Organism: Testicularia cyperi. Proteins placed by automatic annotation (unreviewed entries).

Other members. Genes: BCV70DRAFT_91369 (A0A317XSF9)

Pathway: nitrate reduction (assimilation) (nitrogen metabolism) in Testicularia cyperi.
